Acetoin degradation in Oceanibaculum indicum P24

Class: Ketone degradation. Proteins placed by automatic annotation (unreviewed entries).

Other members. Genes: P24_04704 (K2K3Z6)
